IMP biosynthesis via de novo pathway in Rhizobium subbaraonis

Class: Purine metabolism. Proteins placed by automatic annotation (unreviewed entries).

Sub-pathway: IMP from 5-formamido-1-(5-phospho-D-ribosyl)imidazole-4-carboxamide
Step 1 of 1: IMP cyclohydrolase (EC 3.5.4.10); phosphoribosylaminoimidazolecarboxamide formyltransferase (EC 2.1.2.3). Genes: purH (SAMN05892877_10491, A0A285UAD2)
  IMP + H2O = 5-formamido-1-(5-phospho-D-ribosyl)imidazole-4-carboxamide [RHEA:18445]
  (6R)-10-formyltetrahydrofolate + 5-amino-1-(5-phospho-beta-D-ribosyl)imidazole-4-carboxamide = 5-formamido-1-(5-phospho-D-ribosyl)imidazole-4-carboxamide + (6S)-5,6,7,8-tetrahydrofolate [RHEA:22192]

Sub-pathway: N(1)-(5-phospho-D-ribosyl)glycinamide from 5-phospho-alpha-D-ribose 1-diphosphate
Step 1 of 2: amidophosphoribosyltransferase (EC 2.4.2.14). Genes: purF (SAMN05892877_106205, A0A285UDA6)
  5-phospho-beta-D-ribosylamine + L-glutamate + diphosphate = 5-phospho-alpha-D-ribose 1-diphosphate + L-glutamine + H2O [RHEA:14905]
Step 2 of 2: phosphoribosylamine--glycine ligase (EC 6.3.4.13). Genes: purD (SAMN05892877_101185, A0A285TZF1)
  5-phospho-beta-D-ribosylamine + glycine + ATP = N(1)-(5-phospho-beta-D-ribosyl)glycinamide + ADP + phosphate + H(+) [RHEA:17453]

Sub-pathway: N(2)-formyl-N(1)-(5-phospho-D-ribosyl)glycinamide from N(1)-(5-phospho-D-ribosyl)glycinamide (10-formyl THF route)
Step 1 of 1: phosphoribosylglycinamide formyltransferase 1 (EC 2.1.2.2). Genes: purN (SAMN05892877_106143, A0A285UE72)
  N(1)-(5-phospho-beta-D-ribosyl)glycinamide + (6R)-10-formyltetrahydrofolate = N(2)-formyl-N(1)-(5-phospho-beta-D-ribosyl)glycinamide + (6S)-5,6,7,8-tetrahydrofolate + H(+) [RHEA:15053]

Sub-pathway: 5-amino-1-(5-phospho-D-ribosyl)imidazole from N(2)-formyl-N(1)-(5-phospho-D-ribosyl)glycinamide
Step 1 of 2: phosphoribosylformylglycinamidine synthase (EC 6.3.5.3). Genes: purS (SAMN05892877_11080, A0A285UPK4), purL (SAMN05892877_11085, A0A285UQS3)
  N(2)-formyl-N(1)-(5-phospho-beta-D-ribosyl)glycinamide + L-glutamine + ATP + H2O = 2-formamido-N(1)-(5-O-phospho-beta-D-ribosyl)acetamidine + L-glutamate + ADP + phosphate + H(+) [RHEA:17129]
Step 1 of 2: phosphoribosylformylglycinamidine synthase (EC 6.3.5.3); glutaminase (EC 3.5.1.2). Genes: purQ (SAMN05892877_11082, A0A285UQR7)
  N(2)-formyl-N(1)-(5-phospho-beta-D-ribosyl)glycinamide + L-glutamine + ATP + H2O = 2-formamido-N(1)-(5-O-phospho-beta-D-ribosyl)acetamidine + L-glutamate + ADP + phosphate + H(+) [RHEA:17129]
  L-glutamine + H2O = L-glutamate + NH4(+) [RHEA:15889]
Step 2 of 2: phosphoribosylformylglycinamidine cyclo-ligase (EC 6.3.3.1). Genes: purM (SAMN05892877_106142, A0A285UGH1)
  2-formamido-N(1)-(5-O-phospho-beta-D-ribosyl)acetamidine + ATP = 5-amino-1-(5-phospho-beta-D-ribosyl)imidazole + ADP + phosphate + H(+) [RHEA:23032]

Sub-pathway: 5-amino-1-(5-phospho-D-ribosyl)imidazole-4-carboxylate from 5-amino-1-(5-phospho-D-ribosyl)imidazole (N5-CAIR route)
Step 1 of 2: 5-(carboxyamino)imidazole ribonucleotide synthase (EC 6.3.4.18). Genes: purK (SAMN05892877_103290, A0A285U539)
  5-amino-1-(5-phospho-beta-D-ribosyl)imidazole + hydrogencarbonate + ATP = 5-carboxyamino-1-(5-phospho-D-ribosyl)imidazole + ADP + phosphate + 2 H(+) [RHEA:19317]
Step 2 of 2: 5-(carboxyamino)imidazole ribonucleotide mutase (EC 5.4.99.18). Genes: purE (SAMN05892877_103291, A0A285U4T6)
  5-carboxyamino-1-(5-phospho-D-ribosyl)imidazole + H(+) = 5-amino-1-(5-phospho-D-ribosyl)imidazole-4-carboxylate [RHEA:13193]

Sub-pathway: 5-amino-1-(5-phospho-D-ribosyl)imidazole-4-carboxamide from 5-amino-1-(5-phospho-D-ribosyl)imidazole-4-carboxylate
Step 1 of 2: phosphoribosylaminoimidazolesuccinocarboxamide synthase (EC 6.3.2.6). Genes: purC (SAMN05892877_105162, A0A285UAU9), purC (SAMN05892877_11079, A0A285UKZ2)
  5-amino-1-(5-phospho-D-ribosyl)imidazole-4-carboxylate + L-aspartate + ATP = (2S)-2-[5-amino-1-(5-phospho-beta-D-ribosyl)imidazole-4-carboxamido]succinate + ADP + phosphate + 2 H(+) [RHEA:22628]
Step 2 of 2: adenylosuccinate lyase (EC 4.3.2.2). Genes: SAMN05892877_11077 (A0A285UL21)
  N(6)-(1,2-dicarboxyethyl)-AMP = fumarate + AMP [RHEA:16853]
  (2S)-2-[5-amino-1-(5-phospho-beta-D-ribosyl)imidazole-4-carboxamido]succinate = 5-amino-1-(5-phospho-beta-D-ribosyl)imidazole-4-carboxamide + fumarate [RHEA:23920]

Sub-pathway: formate from 10-formyl-5,6,7,8-tetrahydrofolate
Step 1 of 1: formyltetrahydrofolate deformylase (EC 3.5.1.10). Genes: purU (SAMN05892877_104263, A0A285UBK5)
  (6R)-10-formyltetrahydrofolate + H2O = (6S)-5,6,7,8-tetrahydrofolate + formate + H(+) [RHEA:19833]
